Organism: Anopheles gambiae. Proteins placed by automatic annotation (unreviewed entries).

Member: 2-methoxy-6-polyprenyl-1,4-benzoquinol methylase (EC 2.1.1.201). Genes: coq5 (A0A1S4H4Z7)
  a 2-methoxy-6-(all-trans-polyprenyl)benzene-1,4-diol + S-adenosyl-L-methionine = a 5-methoxy-2-methyl-3-(all-trans-polyprenyl)benzene-1,4-diol + S-adenosyl-L-homocysteine + H(+) [RHEA:28286]
Member: 3-demethylubiquinol 3-O-methyltransferase (EC 2.1.1.64); polyprenyldihydroxybenzoate methyltransferase (EC 2.1.1.114). Genes: 1275266 (Q7Q8W0), coq3 (A0A1S4H593)
  a 3-demethylubiquinol + S-adenosyl-L-methionine = a ubiquinol + S-adenosyl-L-homocysteine + H(+) [RHEA:44380]
  a 3-demethylubiquinone + S-adenosyl-L-methionine = a ubiquinone + S-adenosyl-L-homocysteine [RHEA:81215]
  a 3,4-dihydroxy-5-(all-trans-polyprenyl)benzoate + S-adenosyl-L-methionine = a 4-hydroxy-3-methoxy-5-(all-trans-polyprenyl)benzoate + S-adenosyl-L-homocysteine + H(+) [RHEA:44452]
Member: 4-hydroxybenzoate polyprenyltransferase (EC 2.5.1.39). Genes: 1274658 (Q7Q9Z4)
  an all-trans-polyprenyl diphosphate + 4-hydroxybenzoate = a 4-hydroxy-3-(all-trans-polyprenyl)benzoate + diphosphate [RHEA:44504]
  all-trans-decaprenyl diphosphate + 4-hydroxybenzoate = 4-hydroxy-3-(all-trans-decaprenyl)benzoate + diphosphate [RHEA:44564]
  all-trans-nonaprenyl diphosphate + 4-hydroxybenzoate = 4-hydroxy-3-(all-trans-nonaprenyl)benzoate + diphosphate [RHEA:17709]
Member: 3-demethoxyubiquinol 3-hydroxylase (EC 1.14.99.60). Genes: 1272149 (Q7PRZ9), 1277156 (Q7Q596)
  a 5-methoxy-2-methyl-3-(all-trans-polyprenyl)benzene-1,4-diol + AH2 + O2 = a 3-demethylubiquinol + A + H2O [RHEA:50908]
Member: 4-hydroxy-3-polyprenylbenzoate 5-hydroxylase (EC 1.14.15.45); 2-methoxy-6-polyprenylphenol 4-hydroxylase (EC 1.14.15.46). Genes: coq6 (Q7QER0)
  a 4-hydroxy-3-(all-trans-polyprenyl)benzoate + 2 reduced [2Fe-2S]-[ferredoxin] + O2 + 2 H(+) = a 3,4-dihydroxy-5-(all-trans-polyprenyl)benzoate + 2 oxidized [2Fe-2S]-[ferredoxin] + H2O [RHEA:81195]
  a 2-methoxy-6-(all-trans-polyprenyl)phenol + 2 reduced [2Fe-2S]-[ferredoxin] + O2 + 2 H(+) = a 2-methoxy-6-(all-trans-polyprenyl)benzene-1,4-diol + 2 oxidized [2Fe-2S]-[ferredoxin] + H2O [RHEA:81183]
Other members. Genes: 1275124 (Q7PHM6)

Pathway: ubiquinone biosynthesis (cofactor biosynthesis) in Anopheles gambiae.
